RNA biosynthesis > RNA polymerase II-dependent transcription > RNA polymerase-II assembly and nuclear import > nuclear import factor (GPN2/QQT1)
Arabidopsis thaliana, MapMan bin assignment (PLAZA 5.0)

Identifier: 15.3.1.4
Parent bin: RNA biosynthesis > RNA polymerase II-dependent transcription > RNA polymerase-II assembly and nuclear import

Genes assigned to this bin (1):
- QQT1 (P-loop containing nucleoside triphosphate hydrolases superfamily protein)
